Organism: Endocarpon pusillum. Proteins placed by automatic annotation (unreviewed entries).

Sub-pathway: succinate from succinyl-CoA (ligase route)
Step 1 of 1: succinate--CoA ligase (ADP-forming) (EC 6.2.1.5). Genes: TCA8 (GJ744_009699, A0A8H7AQ60), TCA9 (GJ744_008263, A0A8H7E5R1)
  succinate + ATP + CoA = succinyl-CoA + ADP + phosphate [RHEA:17661]

Sub-pathway: fumarate from succinate (eukaryal route)
Step 1 of 1: succinate dehydrogenase (EC 1.3.5.1). Genes: SDH2 (GJ744_006588, A0A8H7ATA6), SDH1 (GJ744_004567, A0A8H7E7T0)
  a quinone + succinate = fumarate + a quinol [RHEA:40523]

Pathway: tricarboxylic acid cycle (carbohydrate metabolism) in Endocarpon pusillum.
